Drug metabolism in Yokenella regensburgei ATCC 43003
Subsystem of AGORA2 Yokenella regensburgei ATCC 43003, a genome-scale metabolic model of Yokenella regensburgei ATCC 43003, version 2.01. It holds 11 reactions and 2 genes.

1. 5-aminosalicylic acid acetylation
   5-Aminosalicylic Acid (Mesalamine) + Acetyl-CoA -> N-Acetyl-5-Aminosalicylic Acid + CoA  (cytosol)
   Genes: 1002368.3.3147_48.peg

2. Glycerone Phosphate Phosphohydrolase (Fostamatinib), periplasmatic
   O2 [periplasm] + R788 (Fostamatinib) [periplasm] -> CO2 [periplasm] + H+ [cytosol] + phosphate [cytosol] + R406 [periplasm]

3. Chloramphenicol Microbiota nitroreduction, periplasmatic
   Chloramphenicol [periplasm] + H+ [cytosol] + NADPH [cytosol] <-> H2O [cytosol] + NADP+ [cytosol] + Nitrosochloramphenicol [periplasm]

4. Cytochrome Cbb3 oxidase (Ubiquinol), periplasmatic
   4 H+ [cytosol] + 0.5 O2 [cytosol] + Ubiquinol-8 [cytosol] -> H2O [cytosol] + 4 H+ [periplasm] + Ubiquinone-8 [cytosol]

5. Clonazepam Microbiota nitroreduction, periplasmatic
   Clonazepam [periplasm] + 3 H+ [cytosol] + 3 NADPH [cytosol] <-> 7-Aminoclonazepam [periplasm] + 2 H2O [cytosol] + 3 NADP+ [cytosol]

6. Cytosine Deaminase (5-Fluorocytosine)
   5-Fluorocytosine + H2O + H+ -> 5-Fluorouracil + Ammonium  (cytosol)
   Genes: 1002368.3.946.peg

7. H+/K+ Gastric/Non-Gastric P-ATPase And ABC ATPase, periplasmatic, EC 3.6.3.10, 3.6.3.12
   ATP [cytosol] + H2O [cytosol] + potassium [periplasm] -> ADP [cytosol] + H+ [periplasm] + potassium [cytosol] + phosphate [cytosol]

8. 5-aminosalicylic acid acetylation
   Acetyl-CoA + Isoniazid <-> N-Acetylisoniazid + CoA  (cytosol)
   Genes: 1002368.3.3147_48.peg

9. Nitrazepam Microbiota nitroreduction, periplasmatic
   3 H+ [periplasm] + 3 NADPH [cytosol] + Nitrazepam, Benzalin, Neozepam [periplasm] <-> 7-Amino Nitrozepam [periplasm] + 2 H2O [periplasm] + 3 NADP+ [cytosol]

10. NAD(P) transhydrogenase, periplasmatic, EC 1.6.1.1
   2 H+ [periplasm] + NADH [cytosol] + NADP+ [cytosol] -> 2 H+ [cytosol] + NAD+ [cytosol] + NADPH [cytosol]

11. Xyluglucan degradation, gut microbiota specific, periplasmatic
   1133 H2O + Xyloglucan -> 6 L-arabinose + 60 L-fucose + 108 D-Galactose + 600 D-glucose + 360 aldehydo-D-xylose  (periplasm)

Genes: 1002368.3.3147_48.peg, 1002368.3.946.peg